Lysine degradation in Nocardia wallacei
Subsystem of 480035.4 (emmamglass/ProbioticsAndWomensHealth), a genome-scale metabolic model of Nocardia wallacei. It holds 6 reactions and 23 genes.
The model file names no subsystems; reactions are grouped by the subsystem or pathway that their identifiers have in BiGG, VMH, KEGG or MetaCyc, so a group may be only a fragment of its pathway.
Identifiers like ntp:CRH09_26930 are KEGG genes, often of other species, which seem to stand in for this genome's matching genes.

- 5-Oxopentanoate + H2O + NAD <=> Glutarate + NADH + 2 H+ in the cytosol. glutarate-semialdehyde:NAD+ oxidoreductase (EC 1.2.1.20), encoded by ntp:CRH09_26930 or spsy:AZE41_14135 or ntp:CRH09_25830 or ntp:CRH09_35635 or ntp:CRH09_16880 or psuu:Psuf_046540 or psim:KR76_21600 or sky:D0C37_20735 or nah:F5544_04785 or jme:EEW87_003360 or nfa:NFA_45120 or haly:HYG82_12785 or ntp:CRH09_02460.
- 2,5-Diaminohexanoate + H2O + NAD <=> 2-Amino-5-oxohexanoate + NADH + NH3 + H+ in the cytosol. 2,5-Diaminohexanoate:NAD+ oxidoreductase (deaminating) (EC 1.4.1.12), encoded by ncy:NOCYR_3347 or sro:Sros_4248 or mnv:MNVI_41590 or mxe:MYXE_03370 or rrt:4535765_04368 or nod:FOH10_29370 or sbh:SBI_01547 or mdu:MDUV_00200.
- H2O + NADP + 2,5-Diaminohexanoate <=> NADPH + NH3 + H+ + 2-Amino-5-oxohexanoate in the cytosol. 2,5-Diaminohexanoate:NADP+ oxidoreductase (deaminating) (EC 1.4.1.12), encoded by ncy:NOCYR_3347 or sro:Sros_4248 or mnv:MNVI_41590 or mxe:MYXE_03370 or rrt:4535765_04368 or nod:FOH10_29370 or sbh:SBI_01547 or mdu:MDUV_00200.
- NADPH + O2 + L-Lysine => H2O + NADP + N6-Hydroxy-L-lysine in the cytosol. L-lysine 6-monooxygenase (NADPH) (EC 1.14.13.59), encoded by spoi:IMCC21906_00377.
- N6-Hydroxy-L-lysine + Acetyl-CoA => N6-Acetyl-N6-hydroxylysine + CoA in the cytosol. Acetyl-CoA:N6-hydroxy-L-lysine 6-acetyltransferase (EC 2.3.1.102), encoded by spav:Spa2297_24555.
- H2O + NADP + 2-Aminoadipate 6-semialdehyde <=> NADPH + 2 H+ + L-2-Aminoadipate in the cytosol. L-2-Aminoadipate-6-semialdehyde:NADP+ 6-oxidoreductase (EC 1.2.1.31), no gene assigned.